Pentose phosphate pathway in Marinithermofilum abyssi

Class: Carbohydrate degradation. Proteins placed by automatic annotation (unreviewed entries).

Sub-pathway: D-glyceraldehyde 3-phosphate and beta-D-fructose 6-phosphate from D-ribose 5-phosphate and D-xylulose 5-phosphate (non-oxidative stage)
Step 2 of 3: transaldolase (EC 2.2.1.2). Genes: tal (GCM10011571_03190, A0A8J2VFV7)
  D-sedoheptulose 7-phosphate + D-glyceraldehyde 3-phosphate = D-erythrose 4-phosphate + beta-D-fructose 6-phosphate [RHEA:17053]

Sub-pathway: D-ribulose 5-phosphate from D-glucose 6-phosphate (oxidative stage)
Step 1 of 3: glucose-6-phosphate dehydrogenase (NADP(+)) (EC 1.1.1.49); glucose-6-phosphate dehydrogenase [NAD(P)(+)] (EC 1.1.1.363). Genes: zwf (GCM10011571_21220, A0A8J2VG31)
  D-glucose 6-phosphate + NADP(+) = 6-phospho-D-glucono-1,5-lactone + NADPH + H(+) [RHEA:15841]
Step 3 of 3: phosphogluconate dehydrogenase (NADP(+)-dependent, decarboxylating) (EC 1.1.1.44). Genes: gndA (GCM10011571_27180, A0A8J2VJH9)
  6-phospho-D-gluconate + NADP(+) = D-ribulose 5-phosphate + CO2 + NADPH [RHEA:10116]
